Organism: Spirodela polyrhiza
Source: MapMan bin assignment (MapMan store resource 545)

Genes assigned to this bin (1):
- spipo3g0070800

MapMan bin: Chromatin organisation > post-translational histone modification > histone phosphorylation > protein kinase (Haspin)
Identifier: 12.3.3.3
Parent bin: Chromatin organisation > post-translational histone modification > histone phosphorylation
